# RNA processing > pre-mRNA splicing > spliceosome-associated non-snRNP MOS4-associated complex (MAC) > associated components > component SYF1/MAC9

Organism: Trochodendron aralioides
Source: MapMan bin assignment (PLAZA 5.0)

Genes assigned to this bin (1):
- TAR369G0028

Identifier: 16.2.5.2.5
Parent bin: RNA processing > pre-mRNA splicing > spliceosome-associated non-snRNP MOS4-associated complex (MAC) > associated components
